# Acarbose and validamycin biosynthesis - Frankia alni
KEGG pathway fal00525
Organism: Frankia alni (Prokaryotes > Bacteria > Actinomycetota > Frankia)
Projected from a reference pathway through KEGG orthologs, so not all of it need apply to this organism.
Class: Metabolism > Biosynthesis of other secondary metabolites

## Reactions
alpha-D-Sedoheptulopyranose 7-phosphate => 2-epi-5-epi-Valiolone. alpha-D-Sedoheptulopyranose 7-phosphate <=> 2-epi-5-epi-Valiolone + Orthophosphate (R10937, EC 4.2.3.152). Catalysed by 2-epi-5-epi-valiolone synthase: FRAAL4639.
Acarbose => Acarbose 7IV-phosphate. ATP + Acarbose <=> ADP + Acarbose 7IV-phosphate (R11184, EC 2.7.1.187). Catalysed by acarbose 7IV-phosphotransferase: FRAAL2349.
D-Glucose 1-phosphate => dTDP-glucose. dTTP + D-Glucose 1-phosphate <=> Diphosphate + dTDP-glucose (R02328, EC 2.7.7.24). Catalysed by glucose-1-phosphate thymidylyltransferase: FRAAL1228.
dTDP-glucose => dTDP-4-oxo-6-deoxy-D-glucose. dTDP-glucose <=> dTDP-4-oxo-6-deoxy-D-glucose + H2O (R06513, EC 4.2.1.46). Catalysed by dTDP-glucose 4,6-dehydratase: FRAAL2041, strE (FRAAL4549), rfbB (FRAAL5747).
